Pathway: Arginine biosynthesis - Pyricularia pennisetigena
KEGG pathway ppei00220
Organism: Pyricularia pennisetigena (Eukaryotes > Fungi > Ascomycetes > Sordariomycetes)
The steps and any description are KEGG's general ones. This genome's genes are matched to them by orthology.
Class: Metabolism > Amino acid metabolism

Ornithine biosynthesis, glutamate => ornithine (module M00028, complete in this genome):
1. L-Glutamate => N-Acetyl-L-glutamate. Acetyl-CoA + L-Glutamate <=> CoA + N-Acetyl-L-glutamate (R00259, EC 2.3.1.1). Catalysed by amino-acid N-acetyltransferase: PpBr36_01026; glutamate N-acetyltransferase / amino-acid N-acetyltransferase: PpBr36_04699.
2. N-Acetyl-L-glutamate => N-Acetyl-L-glutamate 5-phosphate. ATP + N-Acetyl-L-glutamate <=> ADP + N-Acetyl-L-glutamate 5-phosphate (R02649, EC 2.7.2.8). Catalysed by N-acetyl-gamma-glutamyl-phosphate reductase / acetylglutamate kinase: PpBr36_09744.
3. N-Acetyl-L-glutamate 5-phosphate => N-Acetyl-L-glutamate 5-semialdehyde. N-Acetyl-L-glutamate 5-semialdehyde + Orthophosphate + NADP+ <=> N-Acetyl-L-glutamate 5-phosphate + NADPH + H+ (R03443, EC 1.2.1.38). Catalysed by N-acetyl-gamma-glutamyl-phosphate reductase / acetylglutamate kinase: PpBr36_09744.
4. N-Acetyl-L-glutamate 5-semialdehyde => N-Acetylornithine. N-Acetylornithine + 2-Oxoglutarate <=> N-Acetyl-L-glutamate 5-semialdehyde + L-Glutamate (R02283, EC 2.6.1.11). Catalysed by acetylornithine aminotransferase: PpBr36_06945.
5. N-Acetylornithine => L-Ornithine. N-Acetylornithine + H2O <=> Acetate + L-Ornithine (R00669, EC 3.5.1.16). Catalysed by acetylornithine deacetylase: PpBr36_10607. Alternatively: N-Acetylornithine + L-Glutamate <=> L-Ornithine + N-Acetyl-L-glutamate (R02282, EC 2.3.1.35). Catalysed by glutamate N-acetyltransferase / amino-acid N-acetyltransferase: PpBr36_04699.

Ornithine-ammonia cycle (module M00978, partly present):
1. Ammonia => L-Glutamine. ATP + L-Glutamate + Ammonia <=> ADP + Orthophosphate + L-Glutamine (R00253, EC 6.3.1.2). Catalysed by glutamine synthetase: PpBr36_04899, PpBr36_07362, PpBr36_09885.
2. L-Glutamine => Carbamoyl phosphate. 2 ATP + L-Glutamine + HCO3- + H2O <=> 2 ADP + Orthophosphate + L-Glutamate + Carbamoyl phosphate (R00575, EC 6.3.5.5). Catalysed by carbamoyl-phosphate synthase large subunit: PpBr36_05342; carbamoyl-phosphate synthase small subunit: PpBr36_01258; carbamoyl-phosphate synthase / aspartate carbamoyltransferase: PpBr36_01052.
3. Carbamoyl phosphate => L-Citrulline. Carbamoyl phosphate + L-Ornithine <=> Orthophosphate + L-Citrulline (R01398, EC 2.1.3.3). Catalysed by ornithine carbamoyltransferase: PpBr36_08036.
4. L-Citrulline => N-(L-Arginino)succinate. Reaction R01954. No gene is listed for this step.
5. N-(L-Arginino)succinate => L-Arginine. N-(L-Arginino)succinate <=> Fumarate + L-Arginine (R01086, EC 4.3.2.1). Catalysed by argininosuccinate lyase: PpBr36_10124.
6. L-Arginine => CO2 + Ammonia. Reaction R13308. No gene is listed for this step.

Further reactions:
- N-Acetyl-L-citrulline => L-Citrulline. N-Acetyl-L-citrulline + H2O <=> Acetate + L-Citrulline (R09107, EC 3.5.1.16). Catalysed by acetylornithine deacetylase: PpBr36_10607.
- L-Arginine => L-Ornithine + Urea. L-Arginine + H2O <=> L-Ornithine + Urea (R00551, EC 3.5.3.1). Catalysed by arginase: PpBr36_03953.
- L-Glutamate <=> Ammonia. L-Glutamate + NAD+ + H2O <=> 2-Oxoglutarate + Ammonia + NADH + H+ (R00243, EC 1.4.1.2). Catalysed by glutamate dehydrogenase: PpBr36_03627.
- L-Glutamate <=> Ammonia. L-Glutamate + NADP+ + H2O <=> 2-Oxoglutarate + Ammonia + NADPH + H+ (R00248, EC 1.4.1.4). Catalysed by glutamate dehydrogenase (NADP+): PpBr36_01502.
- L-Glutamine => Ammonia. L-Glutamine + H2O <=> L-Glutamate + Ammonia (R00256, EC 6.3.5.5). Catalysed by carbamoyl-phosphate synthase large subunit: PpBr36_05342; carbamoyl-phosphate synthase small subunit: PpBr36_01258; carbamoyl-phosphate synthase / aspartate carbamoyltransferase: PpBr36_01052.
- Urea <=> Urea-1-carboxylate. ATP + Urea + HCO3- <=> ADP + Orthophosphate + Urea-1-carboxylate (R00774, EC 6.3.4.6). Catalysed by urea carboxylase / allophanate hydrolase: PpBr36_00195.
- Urea-1-carboxylate => CO2. Urea-1-carboxylate + H2O <=> 2 CO2 + 2 Ammonia (R00005, EC 3.5.1.54). Catalysed by urea carboxylase / allophanate hydrolase: PpBr36_00195.
- Urea => Ammonia + HCO3-. Urea + 2 H2O <=> HCO3- + 2 Ammonia (R13420, EC 3.5.1.5). Catalysed by urease: PpBr36_00834.
- 2-Oxoglutarate => L-Glutamate. L-Alanine + 2-Oxoglutarate <=> Pyruvate + L-Glutamate (R00258, EC 2.6.1.2). Catalysed by alanine transaminase: PpBr36_06098.
- 2-Oxoglutarate => L-Glutamate. L-Aspartate + 2-Oxoglutarate <=> Oxaloacetate + L-Glutamate (R00355, EC 2.6.1.1). Catalysed by aspartate aminotransferase, cytoplasmic: PpBr36_03441, PpBr36_04641; aspartate aminotransferase, mitochondrial: PpBr36_06126.

Modules complete in this genome:
- Ornithine biosynthesis, glutamate => ornithine (M00028)
